A KEGG organism pathway
Organism: Allobosea sp. Tri-49 (Prokaryotes > Bacteria > Alphaproteobacteria > Allobosea)
The steps and any description are KEGG's general ones. This genome's genes are matched to them by orthology.

Genes:
BLM15_06350: hypothetical protein [K01796; EC 5.1.99.4]
BLM15_09475: long-chain fatty acid--CoA ligase [K01897; EC 6.2.1.3]
BLM15_13870: long-chain fatty acid--CoA ligase [K01897; EC 6.2.1.3]
BLM15_22155: long-chain fatty acid--CoA ligase [K01897; EC 6.2.1.3]
BLM15_15955: hypothetical protein [K03426; EC 3.6.1.22]
BLM15_12970: MCD, Malonyl-CoA decarboxylase MCD [K01578; EC 4.1.1.9]
BLM15_02025: serine--glyoxylate aminotransferase [K00830; EC 2.6.1.44, 2.6.1.45, 2.6.1.51]
BLM15_15830: aminotransferase [K00830; EC 2.6.1.44, 2.6.1.45, 2.6.1.51]
BLM15_02360: isocitrate dehydrogenase [K00031; EC 1.1.1.42]
BLM15_06170: hydroxymethylglutaryl-CoA lyase [K01640; EC 4.1.3.4]
BLM15_17710: hydroxymethylglutaryl-CoA lyase [K01640; EC 4.1.3.4]
BLM15_10415: superoxide dismutase [K04564; EC 1.15.1.1]
BLM15_14315: superoxide dismutase [K04564; EC 1.15.1.1]

The pathway described above: Peroxisome - Allobosea sp. Tri-49
KEGG pathway boi04146
Class: Cellular Processes > Transport and catabolism
